GMP biosynthesis in Sporobacter termitidis DSM 10068

Class: Purine metabolism. Proteins placed by automatic annotation (unreviewed entries).

Sub-pathway: GMP from XMP (L-Gln route)
Step 1 of 1: GMP synthase (glutamine-hydrolyzing) (EC 6.3.5.2). Genes: guaA (SAMN02745823_01179, A0A1M5WBX2)
  XMP + L-glutamine + ATP + H2O = GMP + L-glutamate + AMP + diphosphate + 2 H(+) [RHEA:11680]
